Glycine, serine, alanine, and threonine metabolism in Rheinheimera perlucida DSM 18276
Subsystem of EMBL GEMs Rheinheimera perlucida DSM 18276, a genome-scale metabolic model of Rheinheimera perlucida DSM 18276. It holds 3 reactions and 3 genes.
The model file names no subsystems; reactions are grouped by the subsystem or pathway that their identifiers have in BiGG, VMH, KEGG or MetaCyc, so a group may be only a fragment of its pathway.

1. Glycine C acetyltransferase  irreversible, EC 2.3.1.37
   L-2-Amino-3-oxobutanoate + Coenzyme A → Acetyl-CoA + Glycine  (cytosol)
   Genes: WP_019675316.1

2. L-allo-Threonine Aldolase, EC 4.1.2.5
   L-Allo-threonine → Acetaldehyde + Glycine  (cytosol)
   Genes: WP_019674771.1 or WP_019677215.1

3. Threonine aldolase, EC 4.1.2.5
   L-Threonine → Acetaldehyde + Glycine  (cytosol)
   Genes: WP_019674771.1 or WP_019677215.1

Genes: WP_019675316.1, WP_019674771.1, WP_019677215.1